Cell cycle organisation > cytokinesis > phragmoplast disassembly > Katanin ATP-dependent microtubule severing complex > regulatory component
Allium sativum, MapMan bin assignment (PLAZA 5.0)

Identifier: 13.4.4.2.2
Parent bin: Cell cycle organisation > cytokinesis > phragmoplast disassembly > Katanin ATP-dependent microtubule severing complex

Genes assigned to this bin (2):
- Asa7G03854
- Asa2G07429
